Cell division > cell cycle organisation > sister chromatid separation > meiosis II spindle orientation
Marchantia polymorpha, MapMan bin assignment (MapMan store resource 538)

Identifier: 13.2.5.6
Parent bin: Cell division > cell cycle organisation > sister chromatid separation
Child terms with annotated genes: Cell division > cell cycle organisation > sister chromatid separation > meiosis II spindle orientation > regulatory protein (PS1) (1)

Cell division > cell cycle organisation > sister chromatid separation > meiosis II spindle orientation > regulatory protein (PS1) (1):
mapoly0005s0164
